Organism: Paramuribaculum intestinale. Proteins placed by automatic annotation (unreviewed entries).

Member: dTDP-4-dehydrorhamnose 3,5-epimerase (EC 5.1.3.13). Genes: rfbC (C5O25_04705, A0A2V1J0R2)
  dTDP-4-dehydro-6-deoxy-alpha-D-glucose = dTDP-4-dehydro-beta-L-rhamnose [RHEA:16969]
Member: dTDP-4-dehydrorhamnose reductase (EC 1.1.1.133). Genes: rfbD (C5O25_04660, A0A2V1IWZ6), C5O25_07050 (A0A2V1IYE4)
  dTDP-beta-L-rhamnose + NADP(+) = dTDP-4-dehydro-beta-L-rhamnose + NADPH + H(+) [RHEA:21796]

Pathway: dTDP-L-rhamnose biosynthesis (carbohydrate biosynthesis) in Paramuribaculum intestinale.
